Organism: Brucella melitensis bv. 1 str. 16M. Proteins placed by automatic annotation (unreviewed entries).

Sub-pathway: (S)-tetrahydrodipicolinate from L-aspartate
Step 1 of 4: aspartate kinase (EC 2.7.2.4). Genes: BMEI0189 (Q8YJ97)
  L-aspartate + ATP = 4-phospho-L-aspartate + ADP [RHEA:23776]
Step 2 of 4: aspartate-semialdehyde dehydrogenase (EC 1.2.1.11). Genes: asd (BMEII0407, Q8YCX1)
  L-aspartate 4-semialdehyde + phosphate + NADP(+) = 4-phospho-L-aspartate + NADPH + H(+) [RHEA:24284]

Sub-pathway: L-lysine from DL-2,6-diaminopimelate
Step 1 of 1: diaminopimelate decarboxylase (EC 4.1.1.20). Genes: lysA (BMEI0084, Q8YJJ9)
  meso-2,6-diaminopimelate + H(+) = L-lysine + CO2 [RHEA:15101]

Pathway: L-lysine biosynthesis via DAP pathway (amino-acid biosynthesis) in Brucella melitensis bv. 1 str. 16M.
